Pathway: Polyketide sugar unit biosynthesis - Anabaena cylindrica
KEGG pathway acy00523
Organism: Anabaena cylindrica (Prokaryotes > Bacteria > Cyanobacteriota > Anabaena)
Genes are placed on KEGG's reference pathway by orthology. The organism may not use every step.
Class: Metabolism > Metabolism of terpenoids and polyketides

## dTDP-L-Rha biosynthesis, Glc-1P => dTDP-L-Rha (module M00793, partly present)
1. D-Glucose 1-phosphate => dTDP-glucose. Reaction R02328. No gene is listed for this step.
2. dTDP-glucose => dTDP-4-oxo-6-deoxy-D-glucose. dTDP-glucose <=> dTDP-4-oxo-6-deoxy-D-glucose + H2O (R06513, EC 4.2.1.46). Catalysed by dTDP-glucose 4,6-dehydratase: Anacy_2845.
3. dTDP-4-oxo-6-deoxy-D-glucose <=> dTDP-4-dehydro-beta-L-rhamnose (R06514, EC 5.1.3.13). Catalysed by dTDP-4-dehydrorhamnose 3,5-epimerase: Anacy_0287.
4. dTDP-4-dehydro-beta-L-rhamnose => dTDP-L-rhamnose. dTDP-L-rhamnose + NADP+ <=> dTDP-4-dehydro-beta-L-rhamnose + NADPH + H+ (R02777, EC 1.1.1.133). Catalysed by dTDP-4-dehydrorhamnose reductase: Anacy_1934.
